A KEGG organism pathway
Organism: Candidatus Gromoviella agglomerans (Prokaryotes > Bacteria > Alphaproteobacteria > Gromoviella)
The steps and any description are KEGG's general ones. This genome's genes are matched to them by orthology.

[Interactions and regulation (reference wiring, genes placed by orthology)]
- beta-Lactam antibiotics inhibits Gromo_00345 [mrdA], Gromo_00089 [ftsI] and the complex of Gromo_00190 [acrB] + Gromo_00191 [acrA].

[Genes]
- Gromo_00191: Acr transporter superfamily protein [K03585]
- Gromo_00190: Acr transporter superfamily protein [K18138]
- Gromo_00345: Cell division protein FtsI/penicillin-binding protein 2 [K05515; EC 3.4.16.4]
- Gromo_00089: Peptidoglycan synthase FtsI [K03587; EC 3.4.16.4]

The pathway described above: beta-Lactam resistance - Candidatus Gromoviella agglomerans
KEGG pathway gagg01501
Class: Human Diseases > Drug resistance: antimicrobial

The beta-lactam antibiotics are the most widely used group of antibiotics, which exert their effect by interfering with the structural crosslinking of peptidoglycans in bacterial cell walls. Over the past decades, a rapid increase in the number of beta-lactam-resistant clinical isolates is observed. Bacterial resistance to beta-lactam antibiotics can be achieved by any of the following strategies: producing inactivating enzymes called beta-lactamases, altering the beta-lactam targets of penicillin-binding proteins (PBPs), reducing transport of beta-lactams into the periplasmic space via changes in porins, and using the mechanisms for exclusion of beta-lactams by way of efflux pumps. Resistance may result from intrinsic properties of organisms, through gene mutations, and through plasmid- and transposon-specified genes.
